Organism: Marilutibacter aestuarii. Proteins placed by automatic annotation (unreviewed entries).

Sub-pathway: GDP-L-fucose from GDP-alpha-D-mannose
Step 2 of 2: GDP-L-fucose synthase (EC 1.1.1.271). Genes: fcl (FKV25_15755, A0A507ZNW4)
  GDP-beta-L-fucose + NADP(+) = GDP-4-dehydro-alpha-D-rhamnose + NADPH + H(+) [RHEA:18885]

Pathway: GDP-L-fucose biosynthesis via de novo pathway (nucleotide-sugar biosynthesis) in Marilutibacter aestuarii.
